Arginine and proline metabolism in Saccharopolyspora rectivirgula DSM 43747
Subsystem of EMBL GEMs Saccharopolyspora rectivirgula DSM 43747, a genome-scale metabolic model of Saccharopolyspora rectivirgula DSM 43747. It holds 32 reactions and 36 genes.
The model file names no subsystems; reactions are grouped by the subsystem or pathway that their identifiers have in BiGG, VMH, KEGG or MetaCyc, so a group may be only a fragment of its pathway.

- N2-Acetyl-L-ornithine + H2O → Acetate + Ornithine in the cytosol. Acetylornithine deacetylase (EC 3.5.1.16), encoded by WP_037331761.1.
- Carbamoyl phosphate + Ornithine ⇌ L-Citrulline + H+ + Phosphate in the cytosol. Ornithine carbamoyltransferase (EC 2.1.3.3), encoded by WP_029722874.1.
- L-Aspartate + ATP + L-Citrulline → AMP + N(omega)-(L-Arginino)succinate + H+ + Diphosphate in the cytosol. Argininosuccinate synthase (EC 6.3.4.5), encoded by WP_029722872.1.
- N(omega)-(L-Arginino)succinate ⇌ L-Arginine + Fumarate in the cytosol. Argininosuccinate lyase (EC 4.3.2.1), encoded by WP_081722686.1.
- H+ + Ornithine → CO2 + Putrescine in the cytosol. Ornithine Decarboxylase (EC 4.1.1.17), encoded by WP_029722051.1.
- 2-Oxoglutarate + Putrescine → 4-Aminobutanal + L-Glutamate in the cytosol. Putrescine Transaminase (EC 2.6.1.82), encoded by WP_029720667.1.
- 4-Aminobutanal + H2O + Nicotinamide adenine dinucleotide → 4-Aminobutanoate + 2 H+ + Nicotinamide adenine dinucleotide - reduced in the cytosol. Aminobutyraldehyde dehydrogenase (EC 1.2.1.3), encoded by WP_029719359.1 or WP_029720676.1 or WP_029721588.1.
- 4-Aminobutanoate + 2-Oxoglutarate → L-Glutamate + Succinic semialdehyde in the cytosol. 4-aminobutyrate transaminase (EC 2.6.1.19), encoded by WP_029719880.1 or WP_029720667.1.
- Acetyl-CoA + L-Glutamate → N-Acetyl-L-glutamate + Coenzyme A + H+ in the cytosol. N-acetylglutamate synthase (EC 2.3.1.1), encoded by WP_029719281.1 or WP_029721962.1.
- N-Acetyl-L-glutamate + ATP → N-Acetyl-L-glutamyl 5-phosphate + ADP in the cytosol. Acetylglutamate kinase (EC 2.7.2.8), encoded by WP_029721961.1.
- N-Acetyl-L-glutamate 5-semialdehyde + Nicotinamide adenine dinucleotide phosphate + Phosphate ⇌ N-Acetyl-L-glutamyl 5-phosphate + H+ + Nicotinamide adenine dinucleotide phosphate - reduced in the cytosol. N-acetyl-g-glutamyl-phosphate reductase (EC 1.2.1.38), encoded by WP_029721963.1.
- ATP + L-Glutamate → ADP + L-Glutamate 5-phosphate in the cytosol. Glutamate 5-kinase (EC 2.7.2.11), encoded by WP_029720073.1.
- L-Glutamate 5-phosphate + H+ + Nicotinamide adenine dinucleotide phosphate - reduced → L-Glutamate 5-semialdehyde + Nicotinamide adenine dinucleotide phosphate + Phosphate in the cytosol. Glutamate-5-semialdehyde dehydrogenase (EC 1.2.1.41), encoded by WP_029720076.1.
- L-Glutamate 5-semialdehyde → 1-Pyrroline-5-carboxylate + H+ + H2O in the cytosol. L-glutamate 5-semialdehyde dehydratase (spontaneous), spontaneous (no gene).
- 1-Pyrroline-5-carboxylate + 2 H2O + Nicotinamide adenine dinucleotide → L-Glutamate + H+ + Nicotinamide adenine dinucleotide - reduced in the cytosol. 1-pyrroline-5-carboxylate dehydrogenase (EC 1.5.1.12), encoded by WP_029722211.1.
- L-Glutamate + 2-keto-4-methylthiobutyrate → 2-Oxoglutarate + L-Methionine in the cytosol. 2-keto-4-methylthiobutyrate transamination (EC 2.6.1.5, 2.6.1.57), encoded by WP_029722063.1.
- 2-Oxoglutarate + Ornithine → L-Glutamate + L-Glutamate 5-semialdehyde in the cytosol. Ornithine transaminase (EC 2.6.1.13), encoded by WP_029720972.1.
- 1-Pyrroline-5-carboxylate + 2 H+ + Nicotinamide adenine dinucleotide phosphate - reduced → Nicotinamide adenine dinucleotide phosphate + L-Proline in the cytosol. Pyrroline-5-carboxylate reductase (EC 1.5.1.2), encoded by WP_029719201.1.
- Flavin adenine dinucleotide oxidized + L-Proline → 1-Pyrroline-5-carboxylate + Flavin adenine dinucleotide reduced + H+ in the cytosol. Proline dehydrogenase (EC 1.5.99.8), encoded by WP_029722210.1.
- 1-Pyrroline-5-carboxylate + 2 H+ + Nicotinamide adenine dinucleotide - reduced → Nicotinamide adenine dinucleotide + L-Proline in the cytosol. Pyrroline-5-carboxylate reductase(nadh) (EC 1.5.99.8), encoded by WP_029719201.1.
- L-Glutamate 5-phosphate + H+ + Nicotinamide adenine dinucleotide - reduced → L-Glutamate 5-semialdehyde + Nicotinamide adenine dinucleotide + Phosphate in the cytosol. Glutamate 5 semialdehyde dehydrogenase (EC 1.2.1.41), encoded by WP_029720076.1.
- H2O + Nicotinamide adenine dinucleotide + Succinic semialdehyde → 2 H+ + Nicotinamide adenine dinucleotide - reduced + Succinate in the cytosol. Succinate-semialdehyde dehydrogenase (NAD) (EC 1.2.1.24), encoded by WP_029719662.1 or WP_029720668.1 or WP_029722202.1 or (WP_029720898.1 and WP_029722202.1).
- H2O + Nicotinamide adenine dinucleotide phosphate + Succinic semialdehyde → 2 H+ + Nicotinamide adenine dinucleotide phosphate - reduced + Succinate in the cytosol. Succinate-semialdehyde dehydrogenase (NADP) (EC 1.2.1.79), encoded by WP_029719949.1 or WP_029720668.1 or WP_029720898.1 or WP_029722078.1 or WP_029722202.1 or (WP_029720898.1 and WP_029722202.1).
- S-Adenosylmethioninamine + Putrescine → 5-Methylthioadenosine + H+ + Spermidine in the cytosol. Spermidine synthase (EC 2.5.1.16), encoded by WP_029721236.1 or WP_029721728.1 or WP_029722054.1.
- 5-Methylthioadenosine + Phosphate → Adenine + 5-Methylthio-5-deoxy-D-ribose 1-phosphate in the cytosol. 5  methylthioadenosine phosphorylase (EC 2.4.2.28), no gene assigned.
- 5-Methylthio-5-deoxy-D-ribose 1-phosphate ⇌ 5-Methylthio-5-deoxy-D-ribulose 1-phosphate in the cytosol. 5-methylthioribose-1-phosphate isomerase (EC 5.3.1.23), encoded by WP_029722976.1.
- 5-Methylthio-5-deoxy-D-ribulose 1-phosphate → H2O + 2,3-diketo-5-methylthio-1-phosphopentane in the cytosol. 5-Methylthio-5-deoxy-D-ribulose 1-phosphate dehydratase (EC 4.2.1.109), no gene assigned.
- 3 H2O + 2,3-diketo-5-methylthio-1-phosphopentane → Formate + 6 H+ + Phosphate + 2-keto-4-methylthiobutyrate in the cytosol. 2 3 diketo 5 methylthio 1 phosphopentane degradation reaction, no gene assigned.
- S-Adenosyl-L-methionine + H+ → S-Adenosylmethioninamine + CO2 in the cytosol. Adenosylmethionine decarboxylase (EC 4.1.1.50), encoded by WP_029722053.1.
- H2O + L-Prolinylglycine → Glycine + L-Proline in the cytosol. Aminopeptidase (pro-gly), encoded by WP_029719493.1 or WP_029722794.1.
- 2 ATP + L-Glutamine + H2O + Bicarbonate → 2 ADP + Carbamoyl phosphate + L-Glutamate + 2 H+ + Phosphate in the cytosol. Carbamoyl-phosphate synthase (glutamine-hydrolysing) (EC 6.3.5.5), encoded by WP_029720303.1 or WP_029720304.1.
- N-Acetyl-L-glutamate 5-semialdehyde + H2O → Acetate + L-Glutamate 5-semialdehyde in the cytosol. N-acetylornithine deacetylase, encoded by WP_037331761.1.

Genes: WP_029719880.1, WP_029720667.1, WP_029719359.1, WP_029720676.1, WP_029721588.1, WP_029721961.1, WP_029719281.1, WP_029721962.1, WP_037331761.1, WP_029722053.1, WP_029721963.1, WP_029719493.1, WP_029722794.1, WP_081722686.1, WP_029722872.1, WP_029720303.1, WP_029720304.1, WP_029720076.1, WP_029720073.1, WP_029722976.1, WP_029722874.1, WP_029722051.1, WP_029720972.1, WP_029722211.1, WP_029719201.1, WP_029722210.1, WP_029721236.1, WP_029721728.1, WP_029722054.1, WP_029719662.1, WP_029720668.1, WP_029722202.1, WP_029720898.1, WP_029719949.1, WP_029722078.1, WP_029722063.1